A KEGG organism pathway
Organism: Allobaculum mucilyticum (Prokaryotes > Bacteria > other Bacillota > Allobaculum)
Derived from the reference map by orthology, which does not show that the pathway is active here.

Reactions
- Nitrite => Ammonia. Ammonia + 2 H2O + 6 Oxidized ferredoxin <=> Nitrite + 6 Reduced ferredoxin + 6 H+ (R00790, EC 1.7.7.1). Catalysed by ferredoxin-nitrite reductase: KWG62_01160.
- Ammonia => L-Glutamine. ATP + L-Glutamate + Ammonia <=> ADP + Orthophosphate + L-Glutamine (R00253, EC 6.3.1.2). Catalysed by glutamine synthetase: KWG62_00105, KWG62_00190.
- L-Glutamine => L-Glutamate. 2 L-Glutamate + 2 Oxidized ferredoxin <=> L-Glutamine + 2-Oxoglutarate + 2 Reduced ferredoxin + 2 H+ (R00021, EC 1.4.7.1). Catalysed by glutamate synthase (ferredoxin): gltB (KWG62_00095).
- L-Glutamate <=> Ammonia. L-Glutamate + NADP+ + H2O <=> 2-Oxoglutarate + Ammonia + NADPH + H+ (R00248, EC 1.4.1.13, 1.4.1.4). Catalysed by glutamate dehydrogenase (NADP+): gdhA (KWG62_04300); glutamate synthase (NADPH) small chain: KWG62_00090, gltA (KWG62_00245), KWG62_05715.
- L-Glutamine => L-Glutamate. 2 L-Glutamate + NADP+ <=> L-Glutamine + 2-Oxoglutarate + NADPH + H+ (R00114, EC 1.4.1.13). Catalysed by glutamate synthase (NADPH) small chain: KWG62_00090, gltA, KWG62_05715.
- Hydroxylamine => Ammonia. Ammonia + NAD+ + H2O <=> Hydroxylamine + NADH + H+ (R00143, EC 1.7.99.1). Catalysed by hydroxylamine reductase: hcp (KWG62_10475).

This pathway is Nitrogen metabolism - Allobaculum mucilyticum.
KEGG pathway amuo00910
Class: Metabolism > Energy metabolism
